Organism: Brassica napus
Source: MapMan bin assignment (PLAZA 5.0)

Genes assigned to this bin (4):
A08p15280, A09p25340, C03p83520, C09p32340

MapMan bin: Protein homeostasis > ubiquitin-proteasome system > ubiquitin-fold protein conjugation > Cullin-based ubiquitylation complexes > CUL4-DDB1 E3 ubiquitin ligase complexes > core adapter component DDB1
Identifier: 19.2.2.8.3.2
Parent bin: Protein homeostasis > ubiquitin-proteasome system > ubiquitin-fold protein conjugation > Cullin-based ubiquitylation complexes > CUL4-DDB1 E3 ubiquitin ligase complexes
